Glutathione metabolism in Rhizomicrobium palustre

Class: Sulfur metabolism. Proteins placed by automatic annotation (unreviewed entries).

Member: glutathione gamma-glutamate hydrolase (EC 3.4.19.13); gamma-glutamyltransferase (EC 2.3.2.2). Genes: FHS83_003048 (A0A846N3T5)
  glutathione + H2O = L-cysteinylglycine + L-glutamate [RHEA:28807]
  an N-terminal (5-L-glutamyl)-[peptide] + an alpha-amino acid = 5-L-glutamyl amino acid + an N-terminal L-alpha-aminoacyl-[peptide] [RHEA:23904]
  an S-substituted glutathione + H2O = an S-substituted L-cysteinylglycine + L-glutamate [RHEA:59468]
Member: glutathione gamma-glutamate hydrolase (EC 3.4.19.13); gamma-glutamyltransferase (EC 2.3.2.2). Genes: FHS83_001654 (A0A846MY61)
  glutathione + H2O = L-cysteinylglycine + L-glutamate [RHEA:28807]
  an S-substituted glutathione + H2O = an S-substituted L-cysteinylglycine + L-glutamate [RHEA:59468]
  an N-terminal (5-L-glutamyl)-[peptide] + an alpha-amino acid = 5-L-glutamyl amino acid + an N-terminal L-alpha-aminoacyl-[peptide] [RHEA:23904]
